Organism: Capsicum annuum

Inferred computationally, by protein orthology, from the curated rice pathway; names of forms and residue numbers follow that pathway's proteins.

Steps in order:

(1) threonine ammonia-lyase
Inputs: L-Thr
Outputs: 2OBUTA + NH3
Compartment: cytosol
Enzyme or catalyst: Homologues of cysteine synthase (LOC_OS03G50510.1), threonine deaminase activity (EC 4.3.1.19)
Where:
  L-Thr = L-threonine zwitterion
  2OBUTA = 2-oxobutanoate
  Homologues of cysteine synthase (LOC_OS03G50510.1) = any of T459_26166, T459_26123, T459_22510
Leads to: step 2

(2) acetolactate synthase
Inputs: 2OBUTA + PYR
Outputs: 2-aceto-2-hydroxy-butyrate + CO2
Compartment: cytosol
Enzyme or catalyst: acetolactate synthase, acetolactate synthase activity (EC 2.2.1.6)
Where:
  PYR = pyruvate
  2-aceto-2-hydroxy-butyrate = (S)-2-acetyl-2-hydroxybutanoic acid
  acetolactate synthase = any of LOC107850416, Homologues of ACT domain containing protein (LOC_OS02G39570.1), Homologues of Indole-3-pyruvic acid decarboxylase (LOC_OS07G49250.1), LOC107841787, Homologues of tartronate-semialdehyde synthase
  Homologues of ACT domain containing protein (LOC_OS02G39570.1) = any of LOC107863691, LOC107850416
  Homologues of Indole-3-pyruvic acid decarboxylase (LOC_OS07G49250.1) = any of T459_33210, LOC107845990
  Homologues of tartronate-semialdehyde synthase = any of T459_33210, LOC107845990
Leads to: step 3

(3) ketol-acid reductoisomerase
Inputs: 2-aceto-2-hydroxy-butyrate + NADPH + H+
Outputs: 2,3-dihydroxy-3-methylvalerate + NADP+
Compartment: cytosol
Enzyme or catalyst: Homologues of ketol-acid reductoisomerase (LOC_OS05G49800.1), ketol-acid reductoisomerase activity (EC 1.1.1.86)
Where:
  2,3-dihydroxy-3-methylvalerate = (2R,3R)-2,3-dihydroxy-3-methylpentanoic acid
  Homologues of ketol-acid reductoisomerase (LOC_OS05G49800.1) = any of T459_23891, T459_23887, T459_20336
Leads to: step 4

(4) dihydroxy-acid dehydratase
Inputs: 2,3-dihydroxy-3-methylvalerate
Outputs: 2-keto-3-methyl-valerate + H2O
Compartment: cytosol
Enzyme or catalyst: T459_15320, dihydroxy-acid dehydratase activity (EC 4.2.1.9)
Where:
  2-keto-3-methyl-valerate = (S)-3-methyl-2-oxovaleric acid
Leads to: step 5

(5) branched-chain amino acid aminotransferase
Inputs: 2-keto-3-methyl-valerate + L-Glu
Outputs: L-Ile + 2OG
Compartment: cytosol
Enzyme or catalyst: LOC107860159, branched-chain-amino-acid:2-oxoglutarate transaminase activity (EC 2.6.1.42)
Where:
  L-Glu = L-glutamate(1-)
  L-Ile = L-isoleucine zwitterion
  2OG = 2-oxoglutarate(2-)

Members (13): LOC107841787, LOC107845990, LOC107850416, LOC107860159, LOC107863691, T459_15320, T459_20336, T459_22510, T459_23887, T459_23891, T459_26123, T459_26166, T459_33210

Pathway: Isoleucine biosynthesis from threonine
Plant Reactome R-CAN-1119460; GO: L-isoleucine biosynthetic process (GO:1901705)

Parent pathway: Amino acid biosynthesis